3,4-dihydroxybenzoate biosynthesis in Trichoderma asperellum CBS 433.97

Class: Aromatic compound metabolism. Proteins placed by automatic annotation (unreviewed entries).

Sub-pathway: 3,4-dihydroxybenzoate from 3-dehydroquinate
Step 1 of 2: 3-dehydroquinate dehydratase (EC 4.2.1.10). Genes: qutE (M441DRAFT_449365, A0A2T3YVA2)
  3-dehydroquinate = 3-dehydroshikimate + H2O [RHEA:21096]
